A KEGG organism pathway
Organism: Croceiramulus getboli (Prokaryotes > Bacteria > Bacteroidota > Croceiramulus)
Projected from a reference pathway through KEGG orthologs, so not all of it need apply to this organism.
Only part of this genome's gene assignments is listed here.

Reactions:
  L-Glutamine => Carbamoyl phosphate. 2 ATP + L-Glutamine + HCO3- + H2O <=> 2 ADP + Orthophosphate + L-Glutamate + Carbamoyl phosphate (R00575, EC 6.3.5.5). Catalysed by carbamoyl-phosphate synthase large subunit: carB (P8624_10400).
  L-Glutamine => Ammonia. L-Glutamine + H2O <=> L-Glutamate + Ammonia (R00256, EC 6.3.5.5). Catalysed by carbamoyl-phosphate synthase large subunit: carB.

Name of this pathway: Arginine biosynthesis - Croceiramulus getboli
KEGG pathway cget00220
Class: Metabolism > Amino acid metabolism
